Organism: Arabidopsis thaliana
Source: MapMan bin assignment (MapMan store resource 532)

Genes assigned to this bin (1):
- AT1G33270 (Acyl transferase/acyl hydrolase/lysophospholipase superfamily protein)

MapMan bin: Lipid metabolism > glycerolipid metabolism > glycerolipid degradation > triacylglycerol lipase activities > diacyl-/triacylglycerol lipase activities > lipase (ATGL)
Identifier: 5.2.10.1.2.4
Parent bin: Lipid metabolism > glycerolipid metabolism > glycerolipid degradation > triacylglycerol lipase activities > diacyl-/triacylglycerol lipase activities
